One subsystem of AGORA2 Campylobacter lari RM2100, a genome-scale metabolic model of Campylobacter lari RM2100, version 2.01: 7 reactions and 4 genes.

1. Deoxycytidine Deaminase, EC 3.5.4.5
   Deoxycytidine + Water + proton → Deoxyuridine + Ammonium  (cytosol)
   Genes: g.726.peg.1428
   Rhea 13436; KEGG R02485; MetaNetX MNXR97207

2. Dihydropyrimidinase (5, 6-Dihydrouracil), EC 3.5.2.2
   5,6-dihydrouracil + Water → N-carbamoyl-beta-alaninate + proton  (cytosol)
   Genes: g.726.peg.581
   Rhea 16124; KEGG R02269; MetaNetX MNXR97432

3. Dihydropyrimidinase (Dihydrothymine), EC 3.5.2.2
   5,6-dihydrothymine + Water → 3-Ureidoisobutyrate + proton  (cytosol)
   Genes: g.726.peg.581
   MetaNetX MNXR97433

4. DUTP Diphosphatase, EC 3.6.1.-, 3.6.1.23, 3.6.1.9
   dUTP + Water → dUMP + proton + Diphosphate  (cytosol)
   Genes: g.726.peg.511
   Rhea 10251; KEGG R02100; MetaNetX MNXR97822

5. 5-Nucleotidase (dUMP), EC 3.1.3.5, 3.1.3.89
   dUMP + Water → Deoxyuridine + hydrogenphosphate  (cytosol)
   Genes: g.726.peg.871
   Rhea 29358; KEGG R02102; MetaNetX MNXR102028

6. 5-Nucleotidase (CMP), EC 3.1.3.5, 3.1.3.91
   CMP + Water → Cytidine + hydrogenphosphate  (cytosol)
   Rhea 29370; KEGG R00511; MetaNetX MNXR102034

7. Cytidine Deaminase, EC 3.5.4.5
   Cytidine + Water + proton → Ammonium + Uridine  (cytosol)
   Genes: g.726.peg.1428
   Rhea 16072; KEGG R01878; MetaNetX MNXR97039

Subsystem: Pyrimidine catabolism